A KEGG organism pathway
Organism: Methylophilus medardicus (Prokaryotes > Bacteria > Betaproteobacteria > Methylophilus)
The steps and any description are KEGG's general ones. This genome's genes are matched to them by orthology.
Only part of this genome's gene assignments is listed here.

## Reaction sequence 1 (genes listed for only part of it)
1. L-Valine <=> 3-Methyl-2-oxobutanoic acid. L-Valine + 2-Oxoglutarate <=> 3-Methyl-2-oxobutanoic acid + L-Glutamate (R01214, EC 2.6.1.42). Catalysed by branched-chain amino acid aminotransferase: FIU01_10100.
2. 3-Methyl-2-oxobutanoic acid => 2-Dehydropantoate. 5,10-Methylenetetrahydrofolate + 3-Methyl-2-oxobutanoic acid + H2O <=> Tetrahydrofolate + 2-Dehydropantoate (R01226, EC 2.1.2.11). Catalysed by 3-methyl-2-oxobutanoate hydroxymethyltransferase: panB (FIU01_10065).
3. 2-Dehydropantoate <=> (R)-Pantoate. Reaction R02472.
4. New starting compound: L-Aspartate => beta-Alanine. L-Aspartate <=> beta-Alanine + CO2 (R00489, EC 4.1.1.11). Catalysed by aspartate 1-decarboxylase: FIU01_03680.
5. (R)-Pantoate + beta-Alanine => Pantothenate. Reaction R02473.

## Further reactions
  Pantetheine 4'-phosphate <=> Dephospho-CoA. ATP + Pantetheine 4'-phosphate <=> Diphosphate + Dephospho-CoA (R03035, EC 2.7.7.3). Catalysed by pantetheine-phosphate adenylyltransferase: coaD (FIU01_03410).
  Pyruvate => (S)-2-Acetolactate. (S)-2-Acetolactate + CO2 <=> 2 Pyruvate (R00226, EC 2.2.1.6). Catalysed by acetolactate synthase I/II/III large subunit: ilvB (FIU01_10470); acetolactate synthase I/III small subunit: ilvN (FIU01_10475).
  (S)-2-Acetolactate => (R)-2,3-Dihydroxy-3-methylbutanoate. (R)-2,3-Dihydroxy-3-methylbutanoate + NADP+ <=> (S)-2-Acetolactate + NADPH + H+ (R04439, EC 1.1.1.86). Catalysed by ketol-acid reductoisomerase: ilvC (FIU01_10480).
  (R)-2,3-Dihydroxy-3-methylbutanoate => 3-Methyl-2-oxobutanoic acid. (R)-2,3-Dihydroxy-3-methylbutanoate <=> 3-Methyl-2-oxobutanoic acid + H2O (R04441, EC 4.2.1.9). Catalysed by dihydroxy-acid dehydratase: ilvD (FIU01_01910).

This pathway is Pantothenate and CoA biosynthesis - Methylophilus medardicus.
KEGG pathway mmec00770
Class: Metabolism > Metabolism of cofactors and vitamins

## Modules complete in this genome
  Valine/isoleucine biosynthesis, pyruvate => valine / 2-oxobutanoate => isoleucine (M00019)
  Coenzyme A biosynthesis, pantothenate => CoA (M00120)
